Regulon: Lus10019260.g targets
Species: Linum usitatissimum
Database: PlantRegMap
Method: promoter motif matches that lie in conserved elements or pass the FunTFBS conservation filter

Targets with a functional binding site (FunTFBS) (111):
Lus10001170.g, Lus10001193.g, Lus10002661.g, Lus10002814.g, Lus10002835.g, Lus10003237.g, Lus10004068.g, Lus10004246.g, Lus10004376.g, Lus10005332.g, Lus10005333.g, Lus10005696.g, Lus10005969.g, Lus10006230.g, Lus10006651.g, Lus10007851.g, Lus10008150.g, Lus10008497.g, Lus10009250.g, Lus10009350.g, Lus10009360.g, Lus10009390.g, Lus10009976.g, Lus10009981.g, Lus10010384.g,
Lus10010849.g, Lus10010985.g, Lus10010986.g, Lus10011192.g, Lus10011692.g, Lus10011870.g, Lus10012091.g, Lus10012293.g, Lus10012599.g, Lus10012916.g, Lus10012921.g, Lus10013818.g, Lus10014957.g, Lus10015179.g, Lus10015325.g, Lus10015981.g, Lus10016397.g, Lus10017070.g, Lus10017071.g, Lus10017206.g, Lus10017473.g, Lus10017661.g, Lus10020143.g, Lus10020225.g, Lus10020289.g,
Lus10020290.g, Lus10020971.g, Lus10021042.g, Lus10021170.g, Lus10021336.g, Lus10021830.g, Lus10021844.g, Lus10022022.g, Lus10022705.g, Lus10023054.g, Lus10023437.g, Lus10024229.g, Lus10024753.g, Lus10025454.g, Lus10025917.g, Lus10026388.g, Lus10026414.g, Lus10026940.g, Lus10027641.g, Lus10027886.g, Lus10029029.g, Lus10029866.g, Lus10030113.g, Lus10030673.g, Lus10031057.g,
Lus10031232.g, Lus10031551.g, Lus10031796.g, Lus10032480.g, Lus10032705.g, Lus10033440.g, Lus10033504.g, Lus10033624.g, Lus10033660.g, Lus10033887.g, Lus10034378.g, Lus10034549.g, Lus10036280.g, Lus10036576.g, Lus10037740.g, Lus10037742.g, Lus10038397.g, Lus10039165.g, Lus10039347.g, Lus10039620.g, Lus10039707.g, Lus10039841.g, Lus10039948.g, Lus10040340.g, Lus10041329.g,
Lus10041354.g, Lus10041495.g, Lus10042137.g, Lus10042156.g, Lus10042268.g, Lus10042519.g, Lus10042890.g, Lus10043008.g, Lus10043058.g, Lus10043059.g, Lus10043420.g
